MapMan bin: Protein biosynthesis > organelle machinery > mitochondrial ribosome biogenesis > large ribosomal subunit proteome > component mL105
Species: Oryza sativa Japonica Group
Database: MapMan bin assignment (MapMan store resource 541)
Identifier: 17.6.1.2.41
Parent bin: Protein biosynthesis > organelle machinery > mitochondrial ribosome biogenesis > large ribosomal subunit proteome

Genes assigned to this bin (1):
- LOC4337680 (uncharacterized LOC4337680)
